3-deoxy-D-manno-octulosonate biosynthesis in Desulfobacca acetoxidans DSM 11109

Class: Carbohydrate biosynthesis. Proteins placed by automatic annotation (unreviewed entries).

Sub-pathway: 3-deoxy-D-manno-octulosonate from D-ribulose 5-phosphate
Step 2 of 3: 3-deoxy-8-phosphooctulonate synthase (EC 2.5.1.55). Genes: kdsA (Desac_2093, F2NJX8)
  D-arabinose 5-phosphate + phosphoenolpyruvate + H2O = 3-deoxy-alpha-D-manno-2-octulosonate-8-phosphate + phosphate [RHEA:14053]
